4 hydroxyphenylacetate catabolism in Wolbachia pipientis wPpe
Subsystem of EMBL GEMs Wolbachia pipientis wPpe, a genome-scale metabolic model of Wolbachia pipientis wPpe. It holds 5 reactions and 1 gene.
The model file names no subsystems; reactions are grouped by the subsystem or pathway that their identifiers have in BiGG, VMH, KEGG or MetaCyc, so a group may be only a fragment of its pathway.

1. 4 hydroxyphenylacetate 3 monooxygenase FADH2, EC 1.14.14.9
   FADH2 + O2 + 4-Hydroxyphenylacetate -> FAD + H2O + 3-4-Dihydroxyphenylacetate  (cytosol)

2. 3 4 dihydroxyphenylacetate 2 3 dioxygenase, EC 1.13.11.15
   O2 + 3-4-Dihydroxyphenylacetate -> H+ + 2-Hydroxy-5-carboxymethylmuconate-Semialdehyde  (cytosol)
   Genes: WP_070065075.1

3. 5 carboxy 2 oxohept 3 enedioate decarboxylation
   H+ + 5-Carboxy-2-oxohept-3-enedioate -> CO2 + 2-Hydroxyhepta-2-4-dienedioate  (cytosol)

4. 2hh24dd hydratase
   H2O + 2-Hydroxyhepta-2-4-dienedioate -> 4-Hydroxy-2-ketopimelate  (cytosol)

5. 4h2kpi Lyase, EC 4.1.2.52
   4-Hydroxy-2-ketopimelate -> Pyruvate + Succinic semialdehyde  (cytosol)